Organism: Sus scrofa
Source: Rat Genome Database Pathway Ontology annotations
Evidence codes: ISO sequence orthology

Genes annotated directly: ISO from SMPDB (32):
GRIN2A, FXYD2, CACNA2D2, POMC, GRIN1, ATP1B3, CACNA1A, ATP1B1, ATP1A4, CES1, GRIN3A, CHRNA4, PCSK2, CHRNB2, ATP1B4, KCND2, SCN10A, SLC6A4, DRD1, HTR1A, SCN1B, SLC6A3, KCNIP2, OPRM1, ADRA1A,
ATP1A3, ATP1A2, BCHE, CACNB1, ATP1A1, ATP1B2, SLC6A2

Pathway: heroin pharmacodynamics pathway
The pathway of heroin-target interaction and of the biochemical or physiological responses to drug. Heroin is an opioid painkiller and a narcotic. Genetic variations can cause differences in the response of the organism to the drug.
Identifier: PW:0002560
Parent terms: is a heroin drug pathway
